# Peptidoglycan biosynthesis - Brevibacterium casei
KEGG pathway bcau00550
Organism: Brevibacterium casei (Prokaryotes > Bacteria > Actinomycetota > Brevibacterium)
Genes are placed on KEGG's reference pathway by orthology. The organism may not use every step.
Only part of this genome's gene assignments is listed here.
Class: Metabolism > Glycan biosynthesis and metabolism

[Reactions]
  UDP-N-acetyl-alpha-D-glucosamine => UDP-N-acetyl-3-(1-carboxyvinyl)-D-glucosamine. Phosphoenolpyruvate + UDP-N-acetyl-alpha-D-glucosamine <=> UDP-N-acetyl-3-(1-carboxyvinyl)-D-glucosamine + Orthophosphate (R00660, EC 2.5.1.7). Catalysed by UDP-N-acetylglucosamine 1-carboxyvinyltransferase: murA (I6G59_11405), murA (I6G59_15555).
  UDP-N-acetylmuramoyl-L-alanine => UDP-N-acetylmuramoyl-L-alanyl-D-glutamate. ATP + UDP-N-acetylmuramoyl-L-alanine + D-Glutamate <=> ADP + Orthophosphate + UDP-N-acetylmuramoyl-L-alanyl-D-glutamate (R02783, EC 6.3.2.9). Catalysed by UDP-N-acetylmuramoylalanine--D-glutamate ligase: I6G59_14180.
  D-Alanine <=> D-Alanyl-D-alanine. ATP + 2 D-Alanine <=> ADP + Orthophosphate + D-Alanyl-D-alanine (R01150, EC 6.3.2.4). Catalysed by D-alanine-D-alanine ligase: I6G59_15535.

[Other genes on the map]
  I6G59_14200: penicillin-binding protein 2 [K03587; EC 3.4.16.4]
  dacB (I6G59_08065): serine-type D-Ala-D-Ala carboxypeptidase/endopeptidase (penicillin-binding protein 4) [K07259; EC 3.4.16.4, 3.4.21.-]
